Protein homeostasis > proteolysis > cysteine-type peptidase activities > C97-class peptidase (PPPDE)
Malus domestica, MapMan bin assignment (PLAZA 5.0)

Identifier: 19.4.1.7
Parent bin: Protein homeostasis > proteolysis > cysteine-type peptidase activities

Genes assigned to this bin (18):
MD07G1278400, MD08G1032400, MD10G1081000, MD10G1165200, MD15G1029100, MD06G1052200, MD09G1223900, MD02G1036800, MD05G1176100, MD04G1058600, MD05G1207500, MD08G1059400, MD15G1176900, MD15G1036900, MD17G1220800, MD01G1207800, MD05G1176500, MD05G1070300
